Riboflavin/FAD biosynthesis in Oleispira antarctica RB-8

Genome GCA_000967895.1 (Gammaproteobacteria); 7 of 12 orthologous groups present.

- ribA, GTP cyclohydrolase II (COG0807; EC 3.5.4.25): OLEAN_C34540 (CCK77630.1, 371 aa), OLEAN_C36050 (CCK77781.1, 209 aa)
- RibD1, Diaminohydroxyphosphoribosylaminopyrimidine deaminase (COG0117; EC 3.5.4.26): OLEAN_C34520 (CCK77628.1, 378 aa)
- RibD2, 5-amino-6-(5-phosphoribosylamino)uracil reductase (COG1985; EC 1.1.1.193): OLEAN_C34520 (CCK77628.1, 378 aa)
- RibB, 3,4-dihydroxy-2-butanone 4-phosphate synthase (COG0108; EC 4.1.99.12): OLEAN_C34540 (CCK77630.1, 371 aa)
- RibE, 6,7-dimethyl-8-ribityllumazine synthase (COG0054; EC 2.5.1.78): OLEAN_C17480 (CCK75924.1, 161 aa), OLEAN_C34550 (CCK77631.1, 157 aa)
- RibC, Riboflavin synthase (COG0307; EC 2.5.1.9): OLEAN_C29040 (CCK77080.1, 218 aa), OLEAN_C34530 (CCK77629.1, 222 aa)
- RibF1, FAD synthase (COG0196; EC 2.7.7.2): OLEAN_C05820 (CCK74758.1, 329 aa)
Not found in this genome: gch3 (COG2429), ArfB (COG1402), RibCA (COG1731), RifK (COG1339), RibL (COG0615)
